Organism: Aspergillus ellipticus CBS 707.79. Proteins placed by automatic annotation (unreviewed entries).

Sub-pathway: xanthine from guanine
Step 1 of 1: guanine deaminase (EC 3.5.4.3). Genes: BO71DRAFT_166432 (A0A319DGK4)
  guanine + H2O + H(+) = xanthine + NH4(+) [RHEA:14665]

Pathway: guanine degradation (purine metabolism) in Aspergillus ellipticus CBS 707.79.
